Galactose metabolism in Centipeda periodontii DSM 2778

Class: Carbohydrate metabolism. Proteins placed by automatic annotation (unreviewed entries).

Member: galactokinase (EC 2.7.1.6). Genes: galK (HMPREF9081_0941, F5RL06)
  alpha-D-galactose + ATP = alpha-D-galactose 1-phosphate + ADP + H(+) [RHEA:13553]
Member: UDP-glucose--hexose-1-phosphate uridylyltransferase (EC 2.7.7.12). Genes: galT (HMPREF9081_0943, F5RL08)
  alpha-D-galactose 1-phosphate + UDP-alpha-D-glucose = alpha-D-glucose 1-phosphate + UDP-alpha-D-galactose [RHEA:13989]
Member: UDP-glucose 4-epimerase (EC 5.1.3.2). Genes: galE2 (HMPREF9081_0942, F5RL07)
  UDP-alpha-D-glucose = UDP-alpha-D-galactose [RHEA:22168]
